Pathway: Protein export - Bacteroides stercoris
KEGG pathway bste03060
Organism: Bacteroides stercoris (Prokaryotes > Bacteria > Bacteroidota > Bacteroides)
Derived from the reference map by orthology, which does not show that the pathway is active here.
Class: Genetic Information Processing > Folding, sorting and degradation

[Genes]
  secY (K6V31_09280): preprotein translocase subunit SecY [K03076]
  secE (K6V31_09445): preprotein translocase subunit SecE [K03073]
  secG (K6V31_15145): preprotein translocase subunit SecG [K03075]
  secDF (K6V31_09900): protein translocase subunit SecDF [K12257]
  yajC (K6V31_05685): preprotein translocase subunit YajC [K03210]
  yidC (K6V31_02185): membrane protein insertase YidC [K03217]
  secA (K6V31_15070): preprotein translocase subunit SecA [K03070; EC 7.4.2.8]
  ffh (K6V31_04955): signal recognition particle protein [K03106; EC 3.6.5.4]
  ftsY (K6V31_03380): signal recognition particle-docking protein FtsY [K03110]
  tatA (K6V31_08050): twin-arginine translocase TatA/TatE family subunit [K03116]
  tatC (K6V31_08045): twin-arginine translocase subunit TatC [K03118]
  lepB (K6V31_11110): signal peptidase I [K03100; EC 3.4.21.89]
  K6V31_11115: S26 family signal peptidase [K03100; EC 3.4.21.89]
  K6V31_02795: lipoprotein signal peptidase [K03101; EC 3.4.23.36]
